Organism: Bipolaris zeicola 26-R-13. Proteins placed by automatic annotation (unreviewed entries).

Other members. Genes: COCCADRAFT_7492 (W6XSB9)

Pathway: L-lysine degradation via saccharopine pathway (amino-acid degradation) in Bipolaris zeicola 26-R-13.
